# Phosphotransferase system (PTS) - Treponema primitia
KEGG pathway tpi02060
Organism: Treponema primitia (Prokaryotes > Bacteria > Spirochaetota > Treponema)
Projected from a reference pathway through KEGG orthologs, so not all of it need apply to this organism.
Class: Environmental Information Processing > Membrane transport

Interactions and regulation (reference wiring, genes placed by orthology):
* Key: -> activation, -| inhibition, => induced expression, =| repressed expression, --- binding, -+- dissociation, ..> indirect effect, -/- lost interaction, ... state change.
* ptsP_1 group (ptsP_1, ptsP_2, ptsP_3, ptsP_4) -> ptsH group (ptsH, TREPR_2967 [ptsH], TREPR_0464 [ptsH], TREPR_2951 [ptsH]) (phosphorylation)
* ptsH group -> TREPR_2954 [bglF]; the complex of TREPR_0468 [celB] + TREPR_0467 [celA] + TREPR_0466 [celC]; TREPR_2965 [cmtB]/TREPR_2968 [mtlA] (phosphorylation)
* TREPR_2954 [bglF] is linked to Arbutin 6-phosphate/Salicin 6-phosphate (relation type not given)
* TREPR_2965 [cmtB]/TREPR_2968 [mtlA] is linked to D-Mannitol 1-phosphate (relation type not given)
* The complex of TREPR_0468 [celB] + TREPR_0467 [celA] + TREPR_0466 [celC] is linked to N,N'-Diacetylchitobiose 6'-phosphate/6-Phospho-beta-D-glucosyl-(1,4)-D-glucose (relation type not given)
* ptsH group -> TREPR_0489 [fruA] (phosphorylation)
* pfkB is linked to beta-D-Fructose 1,6-bisphosphate (relation type not given)
* Arbutin/Salicin is linked to TREPR_2954 [bglF] (relation type not given)
* Nitrogen is linked to TREPR_1145 [ptsN]/TREPR_1779 [ptsN]/TREPR_0959 [ptsN] (relation type not given)
* Mannitol is linked to TREPR_2965 [cmtB]/TREPR_2968 [mtlA] (relation type not given)
* Cellobiose/Chitobiose is linked to the complex of TREPR_0468 [celB] + TREPR_0467 [celA] + TREPR_0466 [celC] (relation type not given)

Genes:
* ptsP_1 (TREPR_3189): phosphoenolpyruvate-protein phosphotransferase [K08483; EC 2.7.3.9]
* ptsP_2 (TREPR_2962): phosphoenolpyruvate-protein phosphotransferase [K08483; EC 2.7.3.9]
* ptsP_3 (TREPR_2950): phosphoenolpyruvate-protein phosphotransferase [K08483; EC 2.7.3.9]
* ptsP_4 (TREPR_0463): phosphoenolpyruvate-protein phosphotransferase [K08483; EC 2.7.3.9]
* TREPR_2967: phosphocarrier protein HPr [K02784]
* TREPR_0464: phosphocarrier protein HPr [K02784]
* ptsH (TREPR_0686): phosphocarrier protein HPr [K02784]
* TREPR_2951: phosphocarrier protein HPr [K02784]
* TREPR_2954: PTS system beta-glucoside-specific EIIBCA component [K02757; EC 2.7.1.-]
* TREPR_2965: pts system mannitol-specific eiicba component [K02798; EC 2.7.1.197]
* TREPR_2968: pts system mannitol-specific eiicba component [K02800; EC 2.7.1.197]
* TREPR_0466: lichenan-specific phosphotransferase enzyme iia component [K02759; EC 2.7.1.196, 2.7.1.205]
* TREPR_0467: lichenan-specific phosphotransferase enzyme iib component (pts system lichenan-specific eiib component) (eiib-lic) [K02760; EC 2.7.1.196, 2.7.1.205]
* TREPR_0468: PTS system, IIc component [K02761]
* TREPR_0489: PTS system, IIA component [K02770; EC 2.7.1.202]
* pfkB (TREPR_2964): 1-phosphofructokinase [K00882; EC 2.7.1.56]
* TREPR_1145: phosphoenolpyruvate-dependent sugar phosphotransferase system, EIIA 2 domain protein [K02806; EC 2.7.1.-]
* TREPR_1779: DNA-binding protein/PTS system, IIA component [K02806; EC 2.7.1.-]
* TREPR_0959: PTS system IIA component, fructose subfamily [K02806; EC 2.7.1.-]
